Glutathione metabolism in Zonotrichia albicollis

Class: Sulfur metabolism. Proteins placed by automatic annotation (unreviewed entries).

Member: glutathione gamma-glutamate hydrolase (EC 3.4.19.13); gamma-glutamyltransferase (EC 2.3.2.2). Genes: GGT7 (A0A8D2NB72)
  glutathione + H2O = L-cysteinylglycine + L-glutamate [RHEA:28807]
  an S-substituted glutathione + H2O = an S-substituted L-cysteinylglycine + L-glutamate [RHEA:59468]
  an N-terminal (5-L-glutamyl)-[peptide] + an alpha-amino acid = 5-L-glutamyl amino acid + an N-terminal L-alpha-aminoacyl-[peptide] [RHEA:23904]
Member: glutathione gamma-glutamate hydrolase (EC 3.4.19.13); gamma-glutamyltransferase (EC 2.3.2.2). Genes: ENSZALG00000009623.1 (A0A8D2MTT6)
  an S-substituted glutathione + H2O = an S-substituted L-cysteinylglycine + L-glutamate [RHEA:59468]
  an N-terminal (5-L-glutamyl)-[peptide] + an alpha-amino acid = 5-L-glutamyl amino acid + an N-terminal L-alpha-aminoacyl-[peptide] [RHEA:23904]
  glutathione + H2O = L-cysteinylglycine + L-glutamate [RHEA:28807]
